A KEGG organism pathway
Organism: Pseudomonas canadensis (Prokaryotes > Bacteria > other Gammaproteobacteria > Pseudomonas)
Genes are placed on KEGG's reference pathway by orthology. The organism may not use every step.

Reaction sequence 1
1. Acetyl-[acyl-carrier protein] + Malonyl-[acyl-carrier protein] => Acetoacetyl-[acp]. Acetyl-[acyl-carrier protein] + Malonyl-[acyl-carrier protein] <=> Acetoacetyl-[acp] + CO2 + Acyl-carrier protein (R04355, EC 2.3.1.179, 2.3.1.41). Catalysed by 3-oxoacyl-[acyl-carrier-protein] synthase I: V6L78_01240, fabB (V6L78_24965); 3-oxoacyl-[acyl-carrier-protein] synthase II: V6L78_01255, fabF (V6L78_10980).
2. Acetoacetyl-[acp] <=> (3R)-3-Hydroxybutanoyl-[acyl-carrier protein]. (3R)-3-Hydroxybutanoyl-[acyl-carrier protein] + NADP+ <=> Acetoacetyl-[acp] + NADPH + H+ (R04533, EC 1.1.1.100). Catalysed by 3-oxoacyl-[acyl-carrier protein] reductase: V6L78_00140, V6L78_01250, fabG (V6L78_10970), V6L78_11265, V6L78_14480, V6L78_17225, V6L78_23560, V6L78_29210, V6L78_29215.
3. (3R)-3-Hydroxybutanoyl-[acyl-carrier protein] <=> But-2-enoyl-[acyl-carrier protein]. (3R)-3-Hydroxybutanoyl-[acyl-carrier protein] <=> But-2-enoyl-[acyl-carrier protein] + H2O (R04428, EC 4.2.1.59). Catalysed by 3-hydroxyacyl-[acyl-carrier protein] dehydratase / trans-2-decenoyl-[acyl-carrier protein] isomerase: fabA (V6L78_24960); 3-hydroxyacyl-[acyl-carrier-protein] dehydratase: fabZ (V6L78_27975).
4. But-2-enoyl-[acyl-carrier protein] <=> Butyryl-[acp]. Butyryl-[acp] + NAD+ <=> But-2-enoyl-[acyl-carrier protein] + NADH + H+ (R04429, EC 1.3.1.9). Catalysed by enoyl-[acyl-carrier protein] reductase / trans-2-enoyl-CoA reductase (NAD+): fabV (V6L78_25985).
5. Butyryl-[acp] + Malonyl-[acyl-carrier protein] => 3-Oxohexanoyl-[acp]. Butyryl-[acp] + Malonyl-[acyl-carrier protein] <=> 3-Oxohexanoyl-[acp] + CO2 + Acyl-carrier protein (R04952, EC 2.3.1.179, 2.3.1.41). Catalysed by 3-oxoacyl-[acyl-carrier-protein] synthase I: V6L78_01240, fabB; 3-oxoacyl-[acyl-carrier-protein] synthase II: V6L78_01255, fabF.
6. 3-Oxohexanoyl-[acp] <=> (3R)-3-Hydroxyhexanoyl-[acyl-carrier protein]. (3R)-3-Hydroxyhexanoyl-[acyl-carrier protein] + NADP+ <=> 3-Oxohexanoyl-[acp] + NADPH + H+ (R04953, EC 1.1.1.100). Catalysed by 3-oxoacyl-[acyl-carrier protein] reductase: V6L78_00140, V6L78_01250, fabG, V6L78_11265, V6L78_14480, V6L78_17225, V6L78_23560, V6L78_29210, V6L78_29215.
7. (3R)-3-Hydroxyhexanoyl-[acyl-carrier protein] <=> trans-Hex-2-enoyl-[acp]. (3R)-3-Hydroxyhexanoyl-[acyl-carrier protein] <=> trans-Hex-2-enoyl-[acp] + H2O (R04954, EC 4.2.1.59). Catalysed by 3-hydroxyacyl-[acyl-carrier protein] dehydratase / trans-2-decenoyl-[acyl-carrier protein] isomerase: fabA; 3-hydroxyacyl-[acyl-carrier-protein] dehydratase: fabZ.
8. trans-Hex-2-enoyl-[acp] <=> Hexanoyl-[acp]. Hexanoyl-[acp] + NAD+ <=> trans-Hex-2-enoyl-[acp] + NADH + H+ (R04955, EC 1.3.1.9). Catalysed by enoyl-[acyl-carrier protein] reductase / trans-2-enoyl-CoA reductase (NAD+): fabV.
9. Hexanoyl-[acp] + Malonyl-[acyl-carrier protein] => 3-Oxooctanoyl-[acp]. Hexanoyl-[acp] + Malonyl-[acyl-carrier protein] <=> 3-Oxooctanoyl-[acp] + CO2 + Acyl-carrier protein (R04957, EC 2.3.1.179, 2.3.1.41). Catalysed by 3-oxoacyl-[acyl-carrier-protein] synthase I: V6L78_01240, fabB; 3-oxoacyl-[acyl-carrier-protein] synthase II: V6L78_01255, fabF.
10. 3-Oxooctanoyl-[acp] <=> (3R)-3-Hydroxyoctanoyl-[acyl-carrier protein]. (3R)-3-Hydroxyoctanoyl-[acyl-carrier protein] + NADP+ <=> 3-Oxooctanoyl-[acp] + NADPH + H+ (R04536, EC 1.1.1.100). Catalysed by 3-oxoacyl-[acyl-carrier protein] reductase: V6L78_00140, V6L78_01250, fabG, V6L78_11265, V6L78_14480, V6L78_17225, V6L78_23560, V6L78_29210, V6L78_29215.
11. (3R)-3-Hydroxyoctanoyl-[acyl-carrier protein] <=> trans-Oct-2-enoyl-[acp]. (3R)-3-Hydroxyoctanoyl-[acyl-carrier protein] <=> trans-Oct-2-enoyl-[acp] + H2O (R04537, EC 4.2.1.59). Catalysed by 3-hydroxyacyl-[acyl-carrier protein] dehydratase / trans-2-decenoyl-[acyl-carrier protein] isomerase: fabA; 3-hydroxyacyl-[acyl-carrier-protein] dehydratase: fabZ.
12. trans-Oct-2-enoyl-[acp] <=> Octanoyl-[acp]. Octanoyl-[acp] + NAD+ <=> trans-Oct-2-enoyl-[acp] + NADH + H+ (R04958, EC 1.3.1.9). Catalysed by enoyl-[acyl-carrier protein] reductase / trans-2-enoyl-CoA reductase (NAD+): fabV.
13. Octanoyl-[acp] + Malonyl-[acyl-carrier protein] => 3-Oxodecanoyl-[acp]. Octanoyl-[acp] + Malonyl-[acyl-carrier protein] <=> 3-Oxodecanoyl-[acp] + CO2 + Acyl-carrier protein (R04960, EC 2.3.1.179, 2.3.1.41). Catalysed by 3-oxoacyl-[acyl-carrier-protein] synthase I: V6L78_01240, fabB; 3-oxoacyl-[acyl-carrier-protein] synthase II: V6L78_01255, fabF.
14. 3-Oxodecanoyl-[acp] <=> (3R)-3-Hydroxydecanoyl-[acyl-carrier protein]. (3R)-3-Hydroxydecanoyl-[acyl-carrier protein] + NADP+ <=> 3-Oxodecanoyl-[acp] + NADPH (R04534, EC 1.1.1.100). Catalysed by 3-oxoacyl-[acyl-carrier protein] reductase: V6L78_00140, V6L78_01250, fabG, V6L78_11265, V6L78_14480, V6L78_17225, V6L78_23560, V6L78_29210, V6L78_29215.
15. (3R)-3-Hydroxydecanoyl-[acyl-carrier protein] <=> trans-Dec-2-enoyl-[acp]. (3R)-3-Hydroxydecanoyl-[acyl-carrier protein] <=> trans-Dec-2-enoyl-[acp] + H2O (R04535, EC 4.2.1.59). Catalysed by 3-hydroxyacyl-[acyl-carrier protein] dehydratase / trans-2-decenoyl-[acyl-carrier protein] isomerase: fabA; 3-hydroxyacyl-[acyl-carrier-protein] dehydratase: fabZ.
16. trans-Dec-2-enoyl-[acp] <=> Decanoyl-[acp]. Decanoyl-[acp] + NAD+ <=> trans-Dec-2-enoyl-[acp] + NADH + H+ (R04961, EC 1.3.1.9). Catalysed by enoyl-[acyl-carrier protein] reductase / trans-2-enoyl-CoA reductase (NAD+): fabV.
17. Decanoyl-[acp] + Malonyl-[acyl-carrier protein] => 3-Oxododecanoyl-[acp]. Decanoyl-[acp] + Malonyl-[acyl-carrier protein] <=> 3-Oxododecanoyl-[acp] + CO2 + Acyl-carrier protein (R04963, EC 2.3.1.179, 2.3.1.41). Catalysed by 3-oxoacyl-[acyl-carrier-protein] synthase I: V6L78_01240, fabB; 3-oxoacyl-[acyl-carrier-protein] synthase II: V6L78_01255, fabF.
18. 3-Oxododecanoyl-[acp] <=> (3R)-3-Hydroxydodecanoyl-[acyl-carrier protein]. (3R)-3-Hydroxydodecanoyl-[acyl-carrier protein] + NADP+ <=> 3-Oxododecanoyl-[acp] + NADPH + H+ (R04964, EC 1.1.1.100). Catalysed by 3-oxoacyl-[acyl-carrier protein] reductase: V6L78_00140, V6L78_01250, fabG, V6L78_11265, V6L78_14480, V6L78_17225, V6L78_23560, V6L78_29210, V6L78_29215.
19. (3R)-3-Hydroxydodecanoyl-[acyl-carrier protein] <=> trans-Dodec-2-enoyl-[acp]. (3R)-3-Hydroxydodecanoyl-[acyl-carrier protein] <=> trans-Dodec-2-enoyl-[acp] + H2O (R04965, EC 4.2.1.59). Catalysed by 3-hydroxyacyl-[acyl-carrier protein] dehydratase / trans-2-decenoyl-[acyl-carrier protein] isomerase: fabA; 3-hydroxyacyl-[acyl-carrier-protein] dehydratase: fabZ.
20. trans-Dodec-2-enoyl-[acp] <=> Dodecanoyl-[acyl-carrier protein]. Dodecanoyl-[acyl-carrier protein] + NAD+ <=> trans-Dodec-2-enoyl-[acp] + NADH + H+ (R04724, EC 1.3.1.9). Catalysed by enoyl-[acyl-carrier protein] reductase / trans-2-enoyl-CoA reductase (NAD+): fabV.
21. Dodecanoyl-[acyl-carrier protein] + Malonyl-[acyl-carrier protein] => 3-Oxotetradecanoyl-[acp]. Dodecanoyl-[acyl-carrier protein] + Malonyl-[acyl-carrier protein] <=> 3-Oxotetradecanoyl-[acp] + CO2 + Acyl-carrier protein (R04726, EC 2.3.1.179, 2.3.1.41). Catalysed by 3-oxoacyl-[acyl-carrier-protein] synthase I: V6L78_01240, fabB; 3-oxoacyl-[acyl-carrier-protein] synthase II: V6L78_01255, fabF.
22. 3-Oxotetradecanoyl-[acp] <=> (3R)-3-Hydroxytetradecanoyl-[acyl-carrier protein]. (3R)-3-Hydroxytetradecanoyl-[acyl-carrier protein] + NADP+ <=> 3-Oxotetradecanoyl-[acp] + NADPH + H+ (R04566, EC 1.1.1.100). Catalysed by 3-oxoacyl-[acyl-carrier protein] reductase: V6L78_00140, V6L78_01250, fabG, V6L78_11265, V6L78_14480, V6L78_17225, V6L78_23560, V6L78_29210, V6L78_29215.
23. (3R)-3-Hydroxytetradecanoyl-[acyl-carrier protein] <=> trans-Tetradec-2-enoyl-[acp]. (3R)-3-Hydroxytetradecanoyl-[acyl-carrier protein] <=> trans-Tetradec-2-enoyl-[acp] + H2O (R04568, EC 4.2.1.59). Catalysed by 3-hydroxyacyl-[acyl-carrier protein] dehydratase / trans-2-decenoyl-[acyl-carrier protein] isomerase: fabA; 3-hydroxyacyl-[acyl-carrier-protein] dehydratase: fabZ.
24. trans-Tetradec-2-enoyl-[acp] <=> Tetradecanoyl-[acp]. Tetradecanoyl-[acp] + NAD+ <=> trans-Tetradec-2-enoyl-[acp] + NADH + H+ (R04966, EC 1.3.1.9). Catalysed by enoyl-[acyl-carrier protein] reductase / trans-2-enoyl-CoA reductase (NAD+): fabV.
25. Tetradecanoyl-[acp] + Malonyl-[acyl-carrier protein] => 3-Oxohexadecanoyl-[acp]. Tetradecanoyl-[acp] + Malonyl-[acyl-carrier protein] <=> 3-Oxohexadecanoyl-[acp] + CO2 + Acyl-carrier protein (R04968, EC 2.3.1.179, 2.3.1.41). Catalysed by 3-oxoacyl-[acyl-carrier-protein] synthase I: V6L78_01240, fabB; 3-oxoacyl-[acyl-carrier-protein] synthase II: V6L78_01255, fabF.
26. 3-Oxohexadecanoyl-[acp] <=> (3R)-3-Hydroxypalmitoyl-[acyl-carrier protein]. (3R)-3-Hydroxypalmitoyl-[acyl-carrier protein] + NADP+ <=> 3-Oxohexadecanoyl-[acp] + NADPH + H+ (R04543, EC 1.1.1.100). Catalysed by 3-oxoacyl-[acyl-carrier protein] reductase: V6L78_00140, V6L78_01250, fabG, V6L78_11265, V6L78_14480, V6L78_17225, V6L78_23560, V6L78_29210, V6L78_29215.
27. (3R)-3-Hydroxypalmitoyl-[acyl-carrier protein] <=> trans-Hexadec-2-enoyl-[acp]. (3R)-3-Hydroxypalmitoyl-[acyl-carrier protein] <=> trans-Hexadec-2-enoyl-[acp] + H2O (R04544, EC 4.2.1.59). Catalysed by 3-hydroxyacyl-[acyl-carrier protein] dehydratase / trans-2-decenoyl-[acyl-carrier protein] isomerase: fabA; 3-hydroxyacyl-[acyl-carrier-protein] dehydratase: fabZ.
28. trans-Hexadec-2-enoyl-[acp] <=> Hexadecanoyl-[acp]. Hexadecanoyl-[acp] + NAD+ <=> trans-Hexadec-2-enoyl-[acp] + NADH + H+ (R04969, EC 1.3.1.9). Catalysed by enoyl-[acyl-carrier protein] reductase / trans-2-enoyl-CoA reductase (NAD+): fabV.

Reaction sequence 2 (genes listed for only part of it)
1. Acetyl-CoA <=> Malonyl-CoA. ATP + Acetyl-CoA + HCO3- <=> ADP + Orthophosphate + Malonyl-CoA (R00742, EC 6.4.1.2). Catalysed by acetyl-CoA carboxylase, biotin carboxylase subunit: accC (V6L78_00320); acetyl-CoA carboxylase carboxyl transferase subunit alpha: V6L78_27950; acetyl-CoA carboxylase carboxyl transferase subunit beta: accD (V6L78_13960); acetyl-CoA carboxylase biotin carboxyl carrier protein: accB (V6L78_00315).
2. Malonyl-CoA => Malonyl-[acyl-carrier protein]. Malonyl-CoA + Acyl-carrier protein <=> CoA + Malonyl-[acyl-carrier protein] (R01626, EC 2.3.1.39). Catalysed by [acyl-carrier-protein] S-malonyltransferase: fabD (V6L78_10965).
3. From the substrate of step 1: Acetyl-CoA => Acetyl-[acyl-carrier protein]. Reaction R01624. No gene is listed for this step.
4. Acetyl-[acyl-carrier protein] + Malonyl-[acyl-carrier protein] => Acetoacetyl-[acp]. Reaction R04355 (V6L78_01240, fabB, V6L78_01255, fabF), as in step 1 of reaction sequence 1.
Alternative to steps 3-4: Acetyl-CoA + Malonyl-[acyl-carrier protein] => Acetoacetyl-[acp]. Acetyl-CoA + Malonyl-[acyl-carrier protein] <=> Acetoacetyl-[acp] + CoA + CO2 (R10707, EC 2.3.1.180). Catalysed by 3-oxoacyl-[acyl-carrier-protein] synthase III: V6L78_12310.

Further reactions
Hexadecanoic acid => Palmitoyl-CoA. ATP + Hexadecanoic acid + CoA <=> AMP + Palmitoyl-CoA + Diphosphate (R01280, EC 6.2.1.3). Catalysed by long-chain-fatty-acid---CoA ligase: fadD2 (V6L78_10275), fadD1 (V6L78_10280), V6L78_17240, V6L78_24925.
Acyl-[acyl-carrier protein] + Malonyl-[acyl-carrier protein] => 3-Oxoacyl-[acyl-carrier protein]. Acyl-[acyl-carrier protein] + Malonyl-[acyl-carrier protein] <=> 3-Oxoacyl-[acyl-carrier protein] + CO2 + Acyl-carrier protein (R02768, EC 2.3.1.179, 2.3.1.41). Catalysed by 3-oxoacyl-[acyl-carrier-protein] synthase I: V6L78_01240, fabB; 3-oxoacyl-[acyl-carrier-protein] synthase II: V6L78_01255, fabF.
3-Oxoacyl-[acyl-carrier protein] <=> (3R)-3-Hydroxyacyl-[acyl-carrier protein]. (3R)-3-Hydroxyacyl-[acyl-carrier protein] + NADP+ <=> 3-Oxoacyl-[acyl-carrier protein] + NADPH + H+ (R02767, EC 1.1.1.100). Catalysed by 3-oxoacyl-[acyl-carrier protein] reductase: V6L78_00140, V6L78_01250, fabG, V6L78_11265, V6L78_14480, V6L78_17225, V6L78_23560, V6L78_29210, V6L78_29215.
(3R)-3-Hydroxyacyl-[acyl-carrier protein] <=> trans-2,3-Dehydroacyl-[acyl-carrier protein]. (3R)-3-Hydroxyacyl-[acyl-carrier protein] <=> trans-2,3-Dehydroacyl-[acyl-carrier protein] + H2O (R10208, EC 4.2.1.59). Catalysed by 3-hydroxyacyl-[acyl-carrier protein] dehydratase / trans-2-decenoyl-[acyl-carrier protein] isomerase: fabA; 3-hydroxyacyl-[acyl-carrier-protein] dehydratase: fabZ.
trans-2,3-Dehydroacyl-[acyl-carrier protein] <=> Acyl-[acyl-carrier protein]. Acyl-[acyl-carrier protein] + NAD+ <=> trans-2,3-Dehydroacyl-[acyl-carrier protein] + NADH + H+ (R01403, EC 1.3.1.9). Catalysed by enoyl-[acyl-carrier protein] reductase / trans-2-enoyl-CoA reductase (NAD+): fabV.
Hexadecanoyl-[acp] + Malonyl-[acyl-carrier protein] => 3-Oxostearoyl-[acp]. Hexadecanoyl-[acp] + Malonyl-[acyl-carrier protein] <=> 3-Oxostearoyl-[acp] + Acyl-carrier protein + CO2 (R07762, EC 2.3.1.179, 2.3.1.41). Catalysed by 3-oxoacyl-[acyl-carrier-protein] synthase I: V6L78_01240, fabB; 3-oxoacyl-[acyl-carrier-protein] synthase II: V6L78_01255, fabF.
3-Oxostearoyl-[acp] <=> (3R)-3-Hydroxyoctadecanoyl-[acyl-carrier protein]. 3-Oxostearoyl-[acp] + NADPH + H+ <=> (3R)-3-Hydroxyoctadecanoyl-[acyl-carrier protein] + NADP+ (R07763, EC 1.1.1.100). Catalysed by 3-oxoacyl-[acyl-carrier protein] reductase: V6L78_00140, V6L78_01250, fabG, V6L78_11265, V6L78_14480, V6L78_17225, V6L78_23560, V6L78_29210, V6L78_29215.
(3R)-3-Hydroxyoctadecanoyl-[acyl-carrier protein] <=> (2E)-Octadecenoyl-[acp]. (3R)-3-Hydroxyoctadecanoyl-[acyl-carrier protein] <=> (2E)-Octadecenoyl-[acp] + H2O (R07764, EC 2.3.1.-, 4.2.1.-). Catalysed by 3-hydroxyacyl-[acyl-carrier-protein] dehydratase: fabZ.
trans-Dec-2-enoyl-[acp] <=> cis-Dec-3-enoyl-[acp] (R07639, EC 5.3.3.14). Catalysed by 3-hydroxyacyl-[acyl-carrier protein] dehydratase / trans-2-decenoyl-[acyl-carrier protein] isomerase: fabA.
Long-chain fatty acid => Long-chain acyl-CoA. ATP + Long-chain fatty acid + CoA <=> AMP + Diphosphate + Long-chain acyl-CoA (R00390, EC 6.2.1.3). Catalysed by long-chain-fatty-acid---CoA ligase: fadD2, fadD1, V6L78_17240, V6L78_24925.

Other genes on the map
V6L78_01175: phosphopantetheine-binding protein [K02078]
V6L78_01180: acyl carrier protein [K02078]
V6L78_07355: acyl carrier protein [K02078]
acpP (V6L78_10975): (GenBank) acyl carrier protein [K02078]

The pathway described above: Fatty acid biosynthesis - Pseudomonas canadensis
KEGG pathway pcaa00061
Class: Metabolism > Lipid metabolism

Modules complete in this genome
beta-Oxidation, acyl-CoA synthesis (M00086)
Fatty acid biosynthesis, initiation (M00082)
Fatty acid biosynthesis, elongation (M00083)
